Organism: Salvia bowleyana
Source: MapMan bin assignment (PLAZA 5.0)

Genes assigned to this bin (1):
- SalBow4G1191

MapMan bin: Coenzyme metabolism > tetrapyrrol biosynthesis > siroheme biosynthesis > uroporphyrinogen III methyltransferase
Identifier: 7.12.3.1
Parent bin: Coenzyme metabolism > tetrapyrrol biosynthesis > siroheme biosynthesis
